One subsystem of EMBL GEMs Aquamicrobium defluvii W13Z1, a genome-scale metabolic model of Aquamicrobium defluvii W13Z1: 4 reactions and 7 genes.
The model file names no subsystems; reactions are grouped by the subsystem or pathway that their identifiers have in BiGG, VMH, KEGG or MetaCyc, so a group may be only a fragment of its pathway.

1. Glycerol-3-phosphate dehydrogenase (FAD), EC 1.1.99.5
   Flavin adenine dinucleotide oxidized + Glycerol 3-phosphate => Dihydroxyacetone phosphate + Flavin adenine dinucleotide reduced  (cytosol)
   Genes: WP_035032404.1

2. Inositol 2-dehydrogenase, EC 1.1.1.18
   Myo-Inositol + Nicotinamide adenine dinucleotide => H+ + Nicotinamide adenine dinucleotide - reduced + 2-Inosose  (cytosol)
   Genes: WP_035028422.1 or WP_035030010.1

3. 3-oxoacid CoA-transferase (Succinyl-CoA: acetoacetate), EC 2.8.3.5
   Acetoacetate + Succinyl-CoA => Acetoacetyl-CoA + Succinate  (cytosol)
   Genes: WP_035027049.1 or WP_051520809.1 or (WP_035027049.1 and WP_035027051.1)

4. Pyruvate,phosphate dikinase., EC 2.7.9.1
   ATP + Phosphate + Pyruvate => AMP + H+ + Phosphoenolpyruvate + Diphosphate  (cytosol)
   Genes: WP_035023161.1

Subsystem: Central Metabolism